# Protein biosynthesis > ribosome biogenesis > large ribosomal subunit (LSU) > LSU proteome > component RPL28

Organism: Oryza sativa Kitaake
Source: MapMan bin assignment (PLAZA 5.0)

Genes assigned to this bin (3):
- OsKitaake01g296500
- OsKitaake02g387200
- OsKitaake05g245100

Identifier: 17.1.2.1.29
Parent bin: Protein biosynthesis > ribosome biogenesis > large ribosomal subunit (LSU) > LSU proteome
